Glycine biosynthesis in Nonomuraea dietziae

Class: Amino-acid biosynthesis. Proteins placed by automatic annotation (unreviewed entries).

Sub-pathway: glycine from L-serine
Step 1 of 1: glycine hydroxymethyltransferase (EC 2.1.2.1). Genes: glyA (FHR33_000170, A0A7W5UYE9), glyA (FHR33_002505, A0A7W5V813), glyA (FHR33_003769, A0A7W5V9W1)
  (6R)-5,10-methylene-5,6,7,8-tetrahydrofolate + glycine + H2O = (6S)-5,6,7,8-tetrahydrofolate + L-serine [RHEA:15481]
